Organism: Thermosulfurimonas dismutans. Proteins placed by automatic annotation (unreviewed entries).

Sub-pathway: lipid IV(A) from (3R)-3-hydroxytetradecanoyl-[acyl-carrier-protein] and UDP-N-acetyl-alpha-D-glucosamine
Step 1 of 6: acyl-[acyl-carrier-protein]--UDP-N-acetylglucosamine O-acyltransferase (EC 2.3.1.129). Genes: lpxA (TDIS_1594, A0A179D3E8)
  a (3R)-hydroxyacyl-[ACP] + UDP-N-acetyl-alpha-D-glucosamine = a UDP-3-O-[(3R)-3-hydroxyacyl]-N-acetyl-alpha-D-glucosamine + holo-[ACP] [RHEA:67812]
Step 2 of 6: UDP-3-O-acyl-N-acetylglucosamine deacetylase (EC 3.5.1.108). Genes: lpxC (TDIS_0117, A0A179D784)
  a UDP-3-O-[(3R)-3-hydroxyacyl]-N-acetyl-alpha-D-glucosamine + H2O = a UDP-3-O-[(3R)-3-hydroxyacyl]-alpha-D-glucosamine + acetate [RHEA:67816]
Step 6 of 6: tetraacyldisaccharide 4'-kinase (EC 2.7.1.130). Genes: lpxK (TDIS_1600, A0A179D2F7)
  a lipid A disaccharide + ATP = a lipid IVA + ADP + H(+) [RHEA:67840]

Pathway: lipid IV(A) biosynthesis (glycolipid biosynthesis) in Thermosulfurimonas dismutans.
